Organism: Pseudogracilibacillus auburnensis. Proteins placed by automatic annotation (unreviewed entries).

Sub-pathway: (4-hydroxyphenyl)pyruvate from prephenate (NAD(+) route)
Step 1 of 1: prephenate dehydrogenase (EC 1.3.1.12). Genes: DFR56_103256 (A0A2V3W446)
  prephenate + NAD(+) = 3-(4-hydroxyphenyl)pyruvate + CO2 + NADH [RHEA:13869]

Pathway: L-tyrosine biosynthesis (amino-acid biosynthesis) in Pseudogracilibacillus auburnensis.
